Pyruvate oxidation in Cyanobium gracile PCC 6307

Genome GCF_000316515.1 (Cyanobacteriota); 5 of 10 orthologous groups present.

- AcoB, Pyruvate/2-oxoglutarate/acetoin dehydrogenase complex, dehydrogenase (E1) component, beta subunit (COG0022; EC 1.2.4.1): CYAGR_RS02110 (WP_015108112.1, 327 aa)
  N(6)-[(R)-lipoyl]-L-lysyl-[protein] + pyruvate + H(+) = N(6)-[(R)-S(8)-acetyldihydrolipoyl]-L-lysyl-[protein] + CO2
- PorA, Pyruvate:ferredoxin oxidoreductase or related 2-oxoacid:ferredoxin oxidoreductase, alpha subunit (COG0674; EC 1.2.7.1): CYAGR_RS16060 (WP_015110907.1, 1216 aa)
  2 oxidized [2Fe-2S]-[ferredoxin] + pyruvate + CoA = 2 reduced [2Fe-2S]-[ferredoxin] + acetyl-CoA + CO2 + H(+)
- PorB, Pyruvate:ferredoxin oxidoreductase or related 2-oxoacid:ferredoxin oxidoreductase, beta subunit (COG1013; EC 1.2.7.1): CYAGR_RS16060 (WP_015110907.1, 1216 aa)
  2 oxidized [2Fe-2S]-[ferredoxin] + pyruvate + CoA = 2 reduced [2Fe-2S]-[ferredoxin] + acetyl-CoA + CO2 + H(+)
- PorG, Pyruvate:ferredoxin oxidoreductase or related 2-oxoacid:ferredoxin oxidoreductase, gamma subunit (COG1014; EC 1.2.7.1): CYAGR_RS16060 (WP_015110907.1, 1216 aa)
  2 oxidized [2Fe-2S]-[ferredoxin] + pyruvate + CoA = 2 reduced [2Fe-2S]-[ferredoxin] + acetyl-CoA + CO2 + H(+)
- AcoA, TPP-dependent pyruvate or acetoin dehydrogenase subunit alpha (COG1071; EC 1.2.4.1): CYAGR_RS05600 (WP_015108816.1, 369 aa)
  N(6)-[(R)-lipoyl]-L-lysyl-[protein] + pyruvate + H(+) = N(6)-[(R)-S(8)-acetyldihydrolipoyl]-L-lysyl-[protein] + CO2
Not found in this genome: AceF (COG0508), PorD (COG1144), PflD (COG1882), AceE (COG2609), PDC1 (COG3961)
